S-adenosyl-L-methionine biosynthesis in Pigmentiphaga litoralis

Class: Amino-acid biosynthesis. Proteins placed by automatic annotation (unreviewed entries).

Sub-pathway: S-adenosyl-L-methionine from L-methionine
Step 1 of 1: methionine adenosyltransferase (EC 2.5.1.6). Genes: metK (FHW18_000872, A0A7Y9LME8)
  L-methionine + ATP + H2O = S-adenosyl-L-methionine + phosphate + diphosphate [RHEA:21080]
